Lipid metabolism > fatty acid biosynthesis > endoplasmic reticulum-localized fatty acid elongase (FAE) system > fatty acid elongation complex > 3-ketoacyl-CoA reductase (KCR)
Lactuca sativa, MapMan bin assignment (PLAZA 5.0)

Identifier: 5.1.6.1.1
Parent bin: Lipid metabolism > fatty acid biosynthesis > endoplasmic reticulum-localized fatty acid elongase (FAE) system > fatty acid elongation complex

Genes assigned to this bin (7):
Lsat_1_v5_gn_0_37440 Lsat_1_v5_gn_4_2480 Lsat_1_v5_gn_4_2460 Lsat_1_v5_gn_0_26780 Lsat_1_v5_gn_0_26880 Lsat_1_v5_gn_3_29081 Lsat_1_v5_gn_6_11200
